GDP-alpha-D-mannose biosynthesis in Crypturellus undulatus

Class: Nucleotide-sugar biosynthesis. Proteins placed by automatic annotation (unreviewed entries).

Sub-pathway: alpha-D-mannose 1-phosphate from D-fructose 6-phosphate
Step 1 of 2: mannose-6-phosphate isomerase (EC 5.3.1.8). Genes: Mpi (CRYUND_R03783, A0A7K4M530)
  D-mannose 6-phosphate = D-fructose 6-phosphate [RHEA:12356]
Step 2 of 2: phosphomannomutase (EC 5.4.2.8). Genes: Pmm1 (CRYUND_R07487, A0A7K4M3L5), Pmm2 (CRYUND_R02375, A0A7K4M4N2)
  alpha-D-mannose 1-phosphate = D-mannose 6-phosphate [RHEA:11140]

Not placed at a step:
Other members. Genes: Gmppba (CRYUND_R13564, A0A7K4LSU1)
